Yersinia enterocolitica YE3
===========================

Carbohydrate-active enzymes of this genome, by CAZy family (locus or protein name [GenBank protein]).
Taxonomy ID: 630
Lineage: cellular organisms; Bacteria; Pseudomonadati; Pseudomonadota; Gammaproteobacteria; Enterobacterales; Yersiniaceae; Yersinia
Glycoside Hydrolases (GH) in 42 proteins; GlycosylTransferases (GT) in 40 proteins; Polysaccharide Lyases (PL) in 7 proteins; Carbohydrate Esterases (CE) in 3 proteins; Carbohydrate-Binding Modules (CBM) in 9 proteins

GH1 (4): BED35_15715 [AOF32109.1]; BED35_15950 [AOF32151.1]; BED35_15150 [AOF32011.1]; BED35_17260 [AOF32370.1]
GH2 (1): BED35_09930 (LacZ) [AOF31155.1]
GH3 (2): BED35_03850 [AOF30154.1]; BED35_13935 [AOF31800.1]
GH4 (2): BED35_02165 [AOF29871.1]; BED35_06250 [AOF30543.1]
GH8 (1): BED35_01515 [AOF33234.1]
GH13 (3): BED35_03340 [AOF30069.1]; BED35_21655 [AOF33087.1]; BED35_10455 [AOF31241.1]
GH20 (1): BED35_08060 [AOF30842.1]
GH23 (7): BED35_07250 [AOF30718.1]; BED35_04765 [AOF30302.1]; BED35_19130 [AOF32680.1]; BED35_11455 [AOF31399.1]; BED35_06015 [AOF30507.1]; BED35_00070 [AOF29522.1]; BED35_17045 [AOF32335.1]
GH23+CBM50+CBM50 (1): BED35_17520 [AOF32413.1]
GH24 (4): BED35_10600 [AOF31256.1]; BED35_05905 [AOF30487.1]; BED35_07515 [AOF30765.1]; BED35_12535 [AOF31574.1]
GH28 (1): BED35_21370 [AOF33035.1]
GH32 (2): BED35_13785 [AOF31778.1]; BED35_19310 [AOF32709.1]
GH73 (1): BED35_10125 [AOF31189.1]
GH77 (1): BED35_01950 [AOF29831.1]
GH102 (1): BED35_17850 [AOF32464.1]
GH103 (2): BED35_11175 [AOF31350.1]; BED35_16025 [AOF32165.1]
GH171 (1): BED35_03860 [AOF30156.1]
GH186 (1): BED35_14175 (MdoG) [AOF31843.1]
GHnc (1): BED35_14010 [AOF31815.1]
GT2 (10): BED35_21835 [AOF33118.1]; BED35_11560 (fragment) [AOF33410.1]; BED35_01505 (BcsA) [AOF29759.1]; BED35_09105 [AOF31022.1]; BED35_06800 [AOF30639.1]; BED35_13240 [AOF31689.1]; BED35_14170 [AOF31842.1]; BED35_09110 [AOF33374.1]; BED35_06805 [AOF30640.1]; BED35_02255 [AOF29886.1]
GT4 (5): BED35_06830 [AOF30644.1]; BED35_06815 (fragment) [AOF33329.1]; BED35_19360 (fragment) [AOF33540.1]; BED35_06810 [AOF30641.1]; BED35_09135 [AOF31027.1]
GT5 (1): BED35_01895 [AOF33241.1]
GT9 (4): BED35_21820 [AOF33115.1]; BED35_02250 [AOF29885.1]; BED35_19410 [AOF32723.1]; BED35_21825 [AOF33116.1]
GT19 (1): BED35_17685 [AOF32437.1]
GT26 (1): BED35_21285 [AOF33021.1]
GT28 (1): BED35_18740 [AOF32617.1]
GT30 (1): BED35_21830 [AOF33117.1]
GT35 (2): BED35_01900 [AOF29822.1]; BED35_01945 [AOF29830.1]
GT51 (4): BED35_18480 [AOF32573.1]; BED35_03545 [AOF30107.1]; BED35_02065 [AOF29853.1]; BED35_16875 [AOF32304.1]
GT56 (1): BED35_21295 [AOF33023.1]
GT83 (1): BED35_11575 [AOF31421.1]
GT84+GH189+GH94 (1): BED35_06260 [AOF30545.1]
GT119 (2): BED35_18745 [AOF32618.1]; BED35_07885 [AOF30819.1]
GT120 (1): BED35_21290 [AOF33022.1]
GT121 (2): BED35_19405 [AOF32722.1]; BED35_13795 [AOF31780.1]
GTnc (2): BED35_19340 [AOF32714.1]; BED35_09170 [AOF33375.1]
PL2 (2): BED35_11370 [AOF31384.1]; BED35_01540 [AOF29765.1]
PL17 (1): BED35_19690 [AOF32768.1]
PL22 (1): BED35_11315 [AOF31374.1]
PL38 (3): BED35_08700 [AOF30951.1]; BED35_19660 [AOF32762.1]; BED35_19685 [AOF32767.1]
CE8 (1): BED35_19325 [AOF32711.1]
CE9 (1): BED35_08030 [AOF30837.1]
CE11 (1): BED35_18710 [AOF32612.1]
CBM32 (1): BED35_01545 [AOF29766.1]
CBM34+GH13 (1): BED35_06355 [AOF30561.1]
CBM48+GH13 (2): BED35_01880 [AOF29819.1]; BED35_01885 [AOF29820.1]
CBM50 (3): BED35_10910 [AOF31303.1]; BED35_11070 [AOF33405.1]; BED35_05115 [AOF30360.1]
CBM50+CBM50 (1): BED35_20095 [AOF32840.1]